Nutrient uptake > sulfur assimilation
Chenopodium quinoa, MapMan bin assignment (MapMan store resource 546)

Identifier: 25.2
Parent bin: Nutrient uptake
Child terms with annotated genes: Nutrient uptake > sulfur assimilation > sulfate assimilation (15); Nutrient uptake > sulfur assimilation > sulfite detoxification (2)

Nutrient uptake > sulfur assimilation > sulfate assimilation (15):
aur62032695-ra, aur62020413-ra, aur62040723-ra, aur62015802-ra, aur62019311-ra, aur62000131-ra, aur62021935-ra, aur62043620-ra, aur62004006-ra, aur62040241-ra, aur62032052-ra, aur62033842-ra, aur62012721-ra, aur62035739-ra, aur62043469-ra

Nutrient uptake > sulfur assimilation > sulfite detoxification (2):
- aur62003508-ra
- aur62017819-ra
